Clusters of the STRING functional association network
Organism: Mesotoga prima MesG1.Ag.4.2

Oligopeptide/dipeptide ABC transporter, C-terminal, and N-terminal TM domain of oligopeptide transport permease C: AFK07909.1, AFK07910.1, AFK07911.1, AFK07912.1, AFK07913.1
Oligopeptide/dipeptide ABC transporter, C-terminal, and N-terminal TM domain of oligopeptide transport permease C: AFK07589.1, AFK07590.1, AFK07591.1, AFK07592.1, AFK08031.1, AFK08032.1, AFK08033.1, AFK08034.1, AFK08035.1, AFK08175.1
Oligopeptide/dipeptide ABC transporter, C-terminal, and N-terminal TM domain of oligopeptide transport permease C: AFK08031.1, AFK08032.1, AFK08033.1, AFK08034.1, AFK08035.1
Oligopeptide/dipeptide ABC transporter, C-terminal, and N-terminal TM domain of oligopeptide transport permease C: AFK07589.1, AFK07590.1, AFK07591.1, AFK07592.1, AFK08175.1
ABC transporter type 1, GsiC-like, N-terminal domain, and Oligopeptide/dipeptide ABC transporter, C-terminal: AFK06051.1, AFK06052.1, AFK06053.1, AFK06054.1, AFK06055.1
Mixed, incl. Glycosyl hydrolase family 1, and beta-1,4-mannooligosaccharide phosphorylase: AFK07369.1, AFK07370.1, AFK07371.1, AFK07372.1, AFK07373.1
Mixed, incl. Mannoside phosphorylase, and Transcriptional regulator LacI/GalR-like, sensor domain: AFK07296.1, AFK07297.1, AFK07298.1, AFK07299.1, AFK07300.1, AFK07301.1
Mixed, incl. Glycine betaine transport ATP-binding subunit, and ABC-type glycine betaine transport system, substrate-binding domain: AFK06198.1, AFK06199.1, AFK06200.1, AFK06201.1, AFK08076.1, AFK08077.1, AFK08078.1, AFK08079.1
Mostly uncharacterized, incl. Peptidoglycan transport, and L-methylmalonyl-CoA metabolic process: AFK06693.1, AFK06694.1, AFK06695.1, AFK06696.1, AFK06833.1, AFK06834.1, AFK06835.1, AFK07484.1, AFK07485.1, AFK07486.1, AFK07487.1, AFK07488.1
Mixed, incl. Peptidoglycan transport, and L-methylmalonyl-CoA metabolic process: AFK06693.1, AFK06694.1, AFK06695.1, AFK06696.1, AFK06833.1, AFK06834.1, AFK06835.1
Mixed, incl. Alanine racemase, N-terminal, and S-adenosyl-L-methionine-dependent methyltransferase superfamily: AFK07484.1, AFK07485.1, AFK07486.1, AFK07487.1, AFK07488.1
Mixed, incl. Transposition, and Toxin-antitoxin complex: AFK05797.1, AFK05866.1, AFK05871.1, AFK05883.1, AFK05884.1, AFK05885.1, AFK05886.1, AFK05918.1, AFK05919.1, AFK05920.1, AFK05931.1, AFK05932.1, AFK06335.1, AFK06336.1, AFK06337.1, AFK06338.1, AFK06574.1, AFK06732.1, AFK06819.1, AFK06820.1, AFK06821.1, AFK06822.1, AFK06839.1, AFK06841.1, AFK06842.1, AFK06845.1, AFK06846.1, AFK06849.1, AFK06850.1, AFK06851.1, AFK06854.1, AFK06856.1, AFK06883.1, AFK06884.1, AFK06885.1, AFK06886.1, AFK06889.1, AFK06890.1, AFK06891.1, AFK06892.1, AFK07263.1, AFK07324.1, AFK07331.1, AFK07332.1, AFK07337.1, AFK07396.1, AFK07397.1, AFK07398.1, AFK07588.1, AFK07923.1, AFK07924.1, AFK07958.1, AFK08036.1, AFK08037.1, AFK08048.1, AFK08177.1, AFK08235.1
Mostly uncharacterized, incl. ATPase domain, and PIN-like domain superfamily: AFK05871.1, AFK05883.1, AFK05884.1, AFK05885.1, AFK05886.1, AFK05918.1, AFK05919.1, AFK05931.1, AFK05932.1, AFK06819.1, AFK06820.1, AFK06821.1, AFK06822.1, AFK06839.1, AFK06841.1, AFK06842.1, AFK06845.1, AFK06846.1, AFK06849.1, AFK06850.1, AFK06854.1, AFK06856.1, AFK06883.1, AFK06889.1, AFK06890.1, AFK07324.1, AFK07331.1, AFK07332.1, AFK07398.1, AFK07923.1, AFK07924.1, AFK08235.1
Endodeoxyribonuclease complex, and DNA helicase, UvrD/REP type: uvrB, ruvA, AFK06713.1, ruvB, uvrA, uvrC, ruvC
Mixed, incl. PIN-like domain superfamily, and mRNA interferase PemK-like: AFK05883.1, AFK05884.1, AFK05885.1, AFK05886.1, AFK05918.1, AFK05919.1, AFK06819.1, AFK06820.1, AFK06821.1, AFK06822.1, AFK06839.1, AFK06845.1, AFK06846.1, AFK06849.1, AFK06850.1, AFK06856.1, AFK06889.1, AFK06890.1, AFK07324.1
Mixed, incl. mRNA interferase PemK-like, and SpoVT-AbrB domain: AFK05918.1, AFK05919.1, AFK06819.1, AFK06820.1, AFK06821.1, AFK06822.1, AFK06849.1, AFK06850.1
Mixed, incl. AAA domain, group 14, and Nucleotidyltransferase domain: AFK05883.1, AFK05884.1, AFK05885.1, AFK05886.1, AFK06839.1, AFK06889.1, AFK06890.1, AFK07324.1
Mixed, incl. ATPase domain, and AAA domain, group 14: AFK05871.1, AFK05931.1, AFK05932.1, AFK06841.1, AFK06842.1, AFK06854.1, AFK06883.1, AFK07398.1, AFK07923.1, AFK07924.1, AFK08235.1
ATPase domain, and AAA domain, group 14: AFK05871.1, AFK06841.1, AFK06842.1, AFK06854.1, AFK06883.1
Transposition, and Toxin-antitoxin complex: AFK05797.1, AFK05866.1, AFK05920.1, AFK06335.1, AFK06336.1, AFK06337.1, AFK06338.1, AFK06574.1, AFK06732.1, AFK06851.1, AFK06884.1, AFK06885.1, AFK06886.1, AFK07337.1, AFK07396.1, AFK07397.1, AFK07588.1, AFK07958.1, AFK08048.1, AFK08177.1
Mixed, incl. Transposase, IS116/IS110/IS902, and Toxin-antitoxin complex: AFK05797.1, AFK05866.1, AFK05920.1, AFK06574.1, AFK06732.1, AFK06851.1, AFK06884.1, AFK06885.1, AFK06886.1, AFK07337.1, AFK07588.1, AFK07958.1, AFK08048.1, AFK08177.1
Transposase sub-family, and Transposase, IS116/IS110/IS902: AFK05866.1, AFK05920.1, AFK06574.1, AFK06732.1, AFK07958.1, AFK08048.1
Mixed, incl. Transcription cis-regulatory region binding, and Nucleotidyl transferase AbiEii toxin, Type IV TA system: AFK06334.1, AFK06717.1, AFK06718.1, AFK06719.1, AFK06836.1, AFK06837.1, AFK06852.1, AFK06853.1, AFK06858.1, AFK06859.1
Transcription cis-regulatory region binding, and Nucleotidyl transferase AbiEii toxin, Type IV TA system: AFK06836.1, AFK06837.1, AFK06852.1, AFK06858.1, AFK06859.1
DNA replication: dnaX, priA, AFK06365.1, AFK06388.1, AFK06428.1, AFK06474.1, AFK06491.1, AFK06657.1, AFK07023.1, polC
Defense response, and RNA-directed DNA polymerase (reverse transcriptase), msDNA: AFK07264.1, AFK07267.1, AFK07269.1, AFK07270.1, AFK07272.1, AFK07273.1, AFK07274.1, AFK07275.1, AFK07276.1, AFK07277.1, AFK07278.1, cas2, AFK07280.1, AFK07281.1, cas1, AFK07283.1, AFK07284.1, AFK07285.1, AFK07286.1, AFK07287.1, AFK07288.1, AFK07289.1, AFK07290.1, AFK07291.1, AFK07293.1, AFK07294.1, AFK07295.1, AFK07325.1, AFK07333.1, AFK07334.1, AFK07358.1, AFK07359.1, AFK07432.1, AFK07925.1, AFK07926.1, AFK07927.1, AFK07928.1, AFK07929.1, AFK07930.1, cas2-2, cas1-2, AFK07933.1, AFK07934.1, AFK07935.1, AFK07936.1, AFK07937.1, AFK07938.1, AFK07960.1, AFK08152.1, AFK08319.1
Defense response, and RNA-directed DNA polymerase (reverse transcriptase), msDNA: AFK07269.1, AFK07270.1, AFK07272.1, AFK07273.1, AFK07274.1, AFK07275.1, AFK07276.1, AFK07277.1, AFK07278.1, cas2, AFK07280.1, AFK07281.1, cas1, AFK07283.1, AFK07284.1, AFK07285.1, AFK07286.1, AFK07287.1, AFK07288.1, AFK07289.1, AFK07290.1, AFK07291.1, AFK07293.1, AFK07294.1, AFK07295.1, AFK07325.1, AFK07333.1, AFK07334.1, AFK07925.1, AFK07926.1, AFK07927.1, AFK07928.1, AFK07929.1, AFK07930.1, cas2-2, cas1-2, AFK07933.1, AFK07934.1, AFK07935.1, AFK07936.1, AFK07937.1, AFK07938.1, AFK08152.1, AFK08319.1
Defense response, and Macro domain: AFK07269.1, AFK07270.1, AFK07272.1, AFK07273.1, AFK07274.1, AFK07275.1, AFK07276.1, AFK07277.1, AFK07278.1, cas2, AFK07280.1, AFK07281.1, cas1, AFK07283.1, AFK07284.1, AFK07285.1, AFK07286.1, AFK07287.1, AFK07288.1, AFK07289.1, AFK07290.1, AFK07291.1, AFK07293.1, AFK07294.1, AFK07295.1, AFK07925.1, AFK07926.1, AFK07927.1, AFK07928.1, AFK07929.1, AFK07930.1, cas2-2, cas1-2, AFK07933.1, AFK07934.1, AFK07935.1, AFK07936.1, AFK07937.1, AFK07938.1
Defense response, and DNA-directed DNA polymerase activity: AFK07269.1, AFK07270.1, AFK07272.1, AFK07273.1, AFK07274.1, AFK07275.1, AFK07276.1, AFK07277.1, AFK07278.1, cas2, AFK07280.1, AFK07281.1, cas1, AFK07283.1, AFK07284.1, AFK07285.1, AFK07286.1, AFK07287.1, AFK07288.1, AFK07295.1, AFK07925.1, AFK07926.1, AFK07927.1, AFK07928.1, AFK07929.1, AFK07930.1, cas2-2, cas1-2, AFK07933.1, AFK07934.1, AFK07935.1, AFK07936.1, AFK07937.1, AFK07938.1
Defense response: AFK07269.1, AFK07270.1, AFK07272.1, AFK07273.1, AFK07274.1, AFK07275.1, AFK07276.1, AFK07277.1, AFK07278.1, AFK07925.1, AFK07926.1, AFK07927.1, AFK07928.1, AFK07929.1, AFK07930.1
RAMP superfamily, and CRISPR-associated protein TM1795: AFK07272.1, AFK07274.1, AFK07275.1, AFK07276.1, AFK07277.1
RAMP superfamily: AFK07925.1, AFK07927.1, AFK07928.1, AFK07929.1, AFK07930.1
DNA polymerase complex, and DNA polymerase III, alpha subunit: dnaX, AFK06365.1, AFK06388.1, AFK06428.1, AFK06491.1
Defense response: cas2, cas1, AFK07283.1, AFK07284.1, AFK07285.1, AFK07286.1, AFK07295.1, cas2-2, cas1-2, AFK07933.1, AFK07934.1, AFK07935.1, AFK07936.1, AFK07937.1, AFK07938.1
Maintenance of DNA repeat elements, and CRISPR-associated protein Cas4: cas2-2, cas1-2, AFK07933.1, AFK07934.1, AFK07935.1, AFK07936.1, AFK07937.1, AFK07938.1
Antiviral defense, and CRISPR-associated protein, Cas5: cas1, AFK07283.1, AFK07284.1, AFK07285.1, AFK07286.1
Mixed, incl. Macro domain, and RNA polymerase sigma factor 54 interaction domain: AFK07289.1, AFK07290.1, AFK07291.1, AFK07293.1, AFK07294.1
Mixed, incl. Helix-turn-helix XRE-family like proteins, and SecB-like superfamily: AFK07563.1, AFK07564.1, AFK07565.1, AFK07954.1, AFK07955.1, AFK07956.1
Mixed, incl. phenylalanyl-tRNA aminoacylation, and Sigma factor: AFK06949.1, pheT, pheS, AFK06952.1, AFK06953.1, AFK06954.1, AFK06955.1
Mixed, incl. S-adenosylmethionine-dependent methyltransferase activity, and K homology domain-like, alpha/beta: AFK05999.1, AFK06000.1, thiI, AFK06002.1, AFK06003.1, AFK06004.1, AFK06008.1, AFK06009.1, mtnA, AFK06013.1, AFK06017.1, rimM, trmD, AFK06020.1, AFK06022.1, rsmG, rsmI, AFK06026.1
